Cell cycle organisation > cell cycle control > cyclin-dependent regulation > cyclin-dependent protein kinase complex > catalytic component CDKB
Coffea canephora, MapMan bin assignment (PLAZA 5.0)

Identifier: 13.1.1.2.2
Parent bin: Cell cycle organisation > cell cycle control > cyclin-dependent regulation > cyclin-dependent protein kinase complex

Genes assigned to this bin (3):
- Cc00_g25030
- Cc05_g04100
- Cc09_g08940
